Organism: Streptomyces pactum. Proteins placed by automatic annotation (unreviewed entries).

Other members. Genes: pafA (B1H29_29370, A0A1S6JFA5), prcA (B1H29_29355, A0A1S6JFA6), prcB (B1H29_29350, A0A1S6JFC0), pup (B1H29_29345, A0A1S6JFF7)

Pathway: proteasomal Pup-dependent pathway (protein degradation) in Streptomyces pactum.
